Ethanolamine degradation in Leptospira gomenensis

Class: Amine and polyamine degradation. Proteins placed by automatic annotation (unreviewed entries).

Member: ethanolamine ammonia-lyase (EC 4.3.1.7). Genes: eutB (EHQ17_11920, A0A5F1YA12), eutC (EHQ17_11915, A0A5F1YAM4)
  ethanolamine = acetaldehyde + NH4(+) [RHEA:15313]
